Organism: Carica papaya
Source: MapMan bin assignment (PLAZA 5.0)

Genes assigned to this bin (2):
- Cpa.g.sc37.159
- Cpa.g.sc6.273

MapMan bin: Protein homeostasis > ubiquitin-proteasome system > 26S proteasome > 19S regulatory particle > non-ATPase components > regulatory component RPN10
Identifier: 19.2.5.2.2.9
Parent bin: Protein homeostasis > ubiquitin-proteasome system > 26S proteasome > 19S regulatory particle > non-ATPase components
